Cholesterol metabolism in Streptococcus cristatus ATCC 51100
Subsystem of AGORA2 Streptococcus cristatus ATCC 51100, a genome-scale metabolic model of Streptococcus cristatus ATCC 51100, version 2.01. It holds 4 reactions and 2 genes.

reaction | equation | compartment | EC | gene rule | PMID
DMATT: Dimethylallyltranstransferase | Dimethylallyl diphosphate + Isopentenyl diphosphate => Geranyl diphosphate + Diphosphate | cytosol | 2.5.1.1 | g.3631.peg.1453 and g.3631.peg.1453 and g.3631.peg.1453 and g.3631.peg.1453 | -
GRTT: Geranyltranstransferase | Geranyl diphosphate + Isopentenyl diphosphate => Farnesyl diphosphate + Diphosphate | cytosol | 2.5.1.10 | (g.3631.peg.1453 and g.3631.peg.1453 and g.3631.peg.1453 and g.3631.peg.1453) or g.3631.peg.1453 | -
FRTT: Farnesyltranstransferase | Farnesyl diphosphate + Isopentenyl diphosphate => 2-trans,6-trans,10-trans-geranylgeranyl diphosphate(3-) + Diphosphate | cytosol | 2.5.1.29 | g.3631.peg.1453 or g.3631.peg.1453 | -
FT: Farnesyltranstransferase (Trans, Trans, Cis-Geranylgeranyl Diphosphate-Generating) | Farnesyl diphosphate + Isopentenyl diphosphate => Diphosphate + trans,trans,cis-Geranylgeranyl diphosphate | cytosol | 2.5.1.- | g.3631.peg.439 | -